Peptidoglycan biosynthesis in Christiangramia gaetbulicola

Class: Cell wall biogenesis. Proteins placed by automatic annotation (unreviewed entries).

Member: D-alanine--D-alanine ligase (EC 6.3.2.4). Genes: ddl (C8P64_2545, A0A2T6AEB0)
  2 D-alanine + ATP = D-alanyl-D-alanine + ADP + phosphate + H(+) [RHEA:11224]
Member: UDP-N-acetylmuramate dehydrogenase (EC 1.3.1.98). Genes: murB (C8P64_2528, A0A2T6AEA7), murB (C8P64_0465, A0A2T6AL59)
  UDP-N-acetyl-alpha-D-muramate + NADP(+) = UDP-N-acetyl-3-O-(1-carboxyvinyl)-alpha-D-glucosamine + NADPH + H(+) [RHEA:12248]
Member: glutamate racemase (EC 5.1.1.3). Genes: murI (C8P64_0398, A0A2T6AKT0)
  L-glutamate = D-glutamate [RHEA:12813]
Member: UDP-N-acetylmuramoyl-L-alanine--D-glutamate ligase (EC 6.3.2.9). Genes: murD (C8P64_2459, A0A2T6ADZ9)
  UDP-N-acetyl-alpha-D-muramoyl-L-alanine + D-glutamate + ATP = UDP-N-acetyl-alpha-D-muramoyl-L-alanyl-D-glutamate + ADP + phosphate + H(+) [RHEA:16429]
Member: UDP-N-acetylglucosamine 1-carboxyvinyltransferase (EC 2.5.1.7). Genes: murA (C8P64_1772, A0A2T6AHG6)
  phosphoenolpyruvate + UDP-N-acetyl-alpha-D-glucosamine = UDP-N-acetyl-3-O-(1-carboxyvinyl)-alpha-D-glucosamine + phosphate [RHEA:18681]
Member: UDP-N-acetylmuramate--L-alanine ligase (EC 6.3.2.8). Genes: murC (C8P64_2462, A0A2T6AE01)
  UDP-N-acetyl-alpha-D-muramate + L-alanine + ATP = UDP-N-acetyl-alpha-D-muramoyl-L-alanine + ADP + phosphate + H(+) [RHEA:23372]
Member: UDP-N-acetylmuramoyl-L-alanyl-D-glutamate--2,6-diaminopimelate ligase (EC 6.3.2.13). Genes: murE (C8P64_2457, A0A2T6ADZ0)
  UDP-N-acetyl-alpha-D-muramoyl-L-alanyl-D-glutamate + meso-2,6-diaminopimelate + ATP = UDP-N-acetyl-alpha-D-muramoyl-L-alanyl-gamma-D-glutamyl-meso-2,6-diaminopimelate + ADP + phosphate + H(+) [RHEA:23676]
Member: peptidoglycan glycosyltransferase (EC 2.4.99.28). Genes: mtgA (C8P64_0969, A0A2T6AMC9)
  [GlcNAc-(1->4)-Mur2Ac(oyl-L-Ala-gamma-D-Glu-L-Lys-D-Ala-D-Ala)](n)-di-trans,octa-cis-undecaprenyl diphosphate + beta-D-GlcNAc-(1->4)-Mur2Ac(oyl-L-Ala-gamma-D-Glu-L-Lys-D-Ala-D-Ala)-di-trans,octa-cis-undecaprenyl diphosphate = [GlcNAc-(1->4)-Mur2Ac(oyl-L-Ala-gamma-D-Glu-L-Lys-D-Ala-D-Ala)](n+1)-di-trans,octa-cis-undecaprenyl diphosphate + di-trans,octa-cis-undecaprenyl diphosphate + H(+) [RHEA:23708]
Member: UDP-N-acetylmuramoyl-tripeptide--D-alanyl-D-alanine ligase (EC 6.3.2.10). Genes: murF (C8P64_2341, A0A2T6ADN2)
  D-alanyl-D-alanine + UDP-N-acetyl-alpha-D-muramoyl-L-alanyl-gamma-D-glutamyl-meso-2,6-diaminopimelate + ATP = UDP-N-acetyl-alpha-D-muramoyl-L-alanyl-gamma-D-glutamyl-meso-2,6-diaminopimeloyl-D-alanyl-D-alanine + ADP + phosphate + H(+) [RHEA:28374]
Member: phospho-N-acetylmuramoyl-pentapeptide-transferase (EC 2.7.8.13). Genes: mraY (C8P64_2458, A0A2T6ADZ3)
  UDP-N-acetyl-alpha-D-muramoyl-L-alanyl-gamma-D-glutamyl-meso-2,6-diaminopimeloyl-D-alanyl-D-alanine + di-trans,octa-cis-undecaprenyl phosphate = di-trans,octa-cis-undecaprenyl diphospho-N-acetyl-alpha-D-muramoyl-L-alanyl-D-glutamyl-meso-2,6-diaminopimeloyl-D-alanyl-D-alanine + UMP [RHEA:28386]
Member: undecaprenyldiphospho-muramoylpentapeptide beta-N-acetylglucosaminyltransferase (EC 2.4.1.227). Genes: murG (C8P64_2461, A0A2T6ADZ8)
  di-trans,octa-cis-undecaprenyl diphospho-N-acetyl-alpha-D-muramoyl-L-alanyl-D-glutamyl-meso-2,6-diaminopimeloyl-D-alanyl-D-alanine + UDP-N-acetyl-alpha-D-glucosamine = di-trans,octa-cis-undecaprenyl diphospho-[N-acetyl-alpha-D-glucosaminyl-(1->4)]-N-acetyl-alpha-D-muramoyl-L-alanyl-D-glutamyl-meso-2,6-diaminopimeloyl-D-alanyl-D-alanine + UDP + H(+) [RHEA:31227]
Other members. Genes: C8P64_2883 (A0A2T6AF59), C8P64_0179 (A0A2T6AK96)
